# Two-component system - Brevibacterium aurantiacum
KEGG pathway blin02020
Organism: Brevibacterium aurantiacum (Prokaryotes > Bacteria > Actinomycetota > Brevibacterium)
Genes are placed on KEGG's reference pathway by orthology. The organism may not use every step.
Class: Environmental Information Processing > Signal transduction

Interactions and regulation (reference wiring, genes placed by orthology):
- Orthophosphate is linked to BLSMQ_3289 [senX3] (relation type not given).
- BLSMQ_3289 [senX3] activates BLSMQ_3288 [regX3] by phosphorylation.
- BLSMQ_3288 [regX3] induces expression of BLSMQ_3338 [pstS] and BLSMQ_3289 [senX3].
- BLSMQ_1515 [mtrB] activates BLSMQ_1514 [mtrA] by phosphorylation.
- BLSMQ_1514 [mtrA] induces expression of BLSMQ_0001 [dnaA].

Genes:
- BLSMQ_3289: Phosphate regulon sensor protein PhoR (SphS) [K07768; EC 2.7.13.3]
- BLSMQ_3288: Phosphate regulon transcriptional regulatory protein PhoB (SphR) [K07776]
- BLSMQ_3338: Phosphate ABC transporter, periplasmic phosphate-binding protein PstS [K02040]
- BLSMQ_0221: Tricarboxylate transport membrane protein TctA [K07793]
- BLSMQ_0627: Tricarboxylate transport membrane protein TctA [K07793]
- BLSMQ_0642: Tricarboxylate transport membrane protein TctA [K07793]
- BLSMQ_1419: Tricarboxylate transport membrane protein TctA [K07793]
- BLSMQ_0220: hypothetical protein [K07794]
- BLSMQ_0626: Tricarboxylate transport protein TctB [K07794]
- BLSMQ_0643: Tricarboxylate transport protein TctB [K07794]
- BLSMQ_0219: Putative tricarboxylic transport TctC [K07795]
- BLSMQ_0625: Tricarboxylate transport protein TctC [K07795]
- BLSMQ_0644: Tricarboxylate transport protein TctC [K07795]
- BLSMQ_1415: Tricarboxylate transport protein TctC [K07795]
- BLSMQ_2143: Cytochrome oxidase assembly protein [K02259; EC 1.17.99.9]
- BLSMQ_3231: putative DO serine protease [K08372; EC 3.4.21.-]
- BLSMQ_1515: Sensor histidine kinase MtrB [K07654; EC 2.7.13.3]
- BLSMQ_1514: Response regulator receiver:Transcriptional regulatory protein, C-terminal [K07670]
- BLSMQ_0001: Chromosomal replication initiator protein DnaA [K02313]
- BLSMQ_0366: Manganese ABC transporter, periplasmic-binding protein SitA [K11601]
- BLSMQ_1118: Manganese ABC transporter, periplasmic-binding protein SitA [K11601]
- BLSMQ_0365: Manganese ABC transporter, ATP-binding protein SitB [K11603; EC 7.2.2.5]
- BLSMQ_1119: Manganese ABC transporter, ATP-binding protein SitB [K11603; EC 7.2.2.5]
- BLSMQ_0364: Manganese ABC transporter, inner membrane permease protein SitD [K11602]
- BLSMQ_1120: Manganese ABC transporter, inner membrane permease protein SitD [K11602]
- BLSMQ_0814: hypothetical protein [K18353]
- BLSMQ_0981: Hydroxymethylglutaryl-CoA lyase [K01644; EC 4.1.3.34]
- BLSMQ_2645: Citrate lyase beta chain [K01644; EC 4.1.3.34]
- BLSMQ_0593: NADP-dependent malic enzyme [K00027; EC 1.1.1.38]
- BLSMQ_0838: NADP-dependent malic enzyme [K00027; EC 1.1.1.38]
- BLSMQ_0573: Malate Na(+) symporter [K11616]
- BLSMQ_2907: hypothetical protein [K02651]
- BLSMQ_0943: Flp pilus assembly protein, ATPase CpaF [K02283; EC 7.4.2.8]
- BLSMQ_2904: type II secretion system protein E [K02283; EC 7.4.2.8]
- BLSMQ_0944: hypothetical protein [K12510]
- BLSMQ_2905: Flp pilus assembly protein TadB [K12510]
- BLSMQ_0945: Integral membrane protein [K12511]
- BLSMQ_2906: Type II/IV secretion system protein TadC, associated with Flp pilus assembly [K12511]
- BLSMQ_0709: Glutamine synthetase family protein [K01915; EC 6.3.1.2]
- BLSMQ_1946: Glutamine synthetase type I [K01915; EC 6.3.1.2]
- BLSMQ_1963: Glutamine synthetase type I [K01915; EC 6.3.1.2]
- BLSMQ_3176: Short chain fatty acids transporter [K02106]
- BLSMQ_0191: 3-ketoacyl-CoA thiolase [K00626; EC 2.3.1.9]
- BLSMQ_0969: 3-ketoacyl-CoA thiolase [isoleucine degradation] [K00626; EC 2.3.1.9]
- BLSMQ_1768: 3-ketoacyl-CoA thiolase [K00626; EC 2.3.1.9]
- BLSMQ_2103: 3-ketoacyl-CoA thiolase [K00626; EC 2.3.1.9]
- BLSMQ_3696: Acetyl-CoA acetyltransferase [K00626; EC 2.3.1.9]
- BLSMQ_0543: C4-dicarboxylate-transport transmembrane protein DctA [K11103]
- BLSMQ_0194: TRAP-type C4-dicarboxylate transport system, periplasmic component [K11688]
- BLSMQ_0274: TRAP-type C4-dicarboxylate transport system, periplasmic component [K11688]
- BLSMQ_2458: TRAP-type C4-dicarboxylate transport system, periplasmic component [K11688]
- BLSMQ_0195: TRAP-type C4-dicarboxylate transport system, small permease component [K11689]
- BLSMQ_0273: TRAP-type C4-dicarboxylate transport system, small permease component [K11689]
- BLSMQ_2460: TRAP-type C4-dicarboxylate transport system, small permease component [K11689]
- BLSMQ_0196: TRAP-type C4-dicarboxylate transport system, large permease component [K11690]
- BLSMQ_0272: TRAP-type C4-dicarboxylate transport system, large permease component [K11690]
- BLSMQ_2459: TRAP-type C4-dicarboxylate transport system, large permease component [K11690]
- BLSMQ_0932: cAMP-binding protein - catabolite gene activator and regulatory subunit of cAMP-dependent protein kinase [K10914]
- BLSMQ_2706: Glutaminase [K01425; EC 3.5.1.2]
- BLSMQ_2320: Cytochrome d ubiquinol oxidase subunit I [K00425; EC 7.1.1.7]
- BLSMQ_2319: Cytochrome d ubiquinol oxidase subunit II [K00426; EC 7.1.1.7]
- BLSMQ_0457: Low molecular weight protein tyrosine phosphatase [K25307; EC 3.1.3.48]
